Pimeloyl-CoA biosynthesis in Desulfovibrio intestinalis

Class: Metabolic intermediate metabolism. Proteins placed by automatic annotation (unreviewed entries).

Sub-pathway: pimeloyl-CoA from pimelate
Step 1 of 1: 6-carboxyhexanoate--CoA ligase (EC 6.2.1.14). Genes: bioW (HNQ38_001104, A0A7W8FFM1)
  heptanedioate + ATP + CoA = 6-carboxyhexanoyl-CoA + AMP + diphosphate [RHEA:14781]
